L-tryptophan degradation via kynurenine pathway in Achromobacter arsenitoxydans SY8

Class: Amino-acid degradation. Proteins placed by automatic annotation (unreviewed entries).

Sub-pathway: L-kynurenine from L-tryptophan
Step 1 of 2: tryptophan 2,3-dioxygenase (EC 1.13.11.11). Genes: kynA (KYC_16172, H0F8Y6)
  L-tryptophan + O2 = N-formyl-L-kynurenine [RHEA:24536]
Step 2 of 2: arylformamidase (EC 3.5.1.9). Genes: kynB (KYC_16177, H0F8Y7)
  N-formyl-L-kynurenine + H2O = L-kynurenine + formate + H(+) [RHEA:13009]
